Disease: 3-methylglutaconic aciduria type 7a
Species: Mus musculus
Database: Rat Genome Database disease ontology annotations
Description: A 3-methylglutaconic aciduria that is characterized primarily by increased levels of 3-methylglutaconic acid (3-MGA) associated with variable neurologic deficits and neutropenia and that has material basis in heterozygous dominant-negative mutation in the CLPB gene on chromosome 11q13.4.
Identifier: DOID:0081133
Synonyms: 3-methylglutaconic aciduria, type VIIA; 3-methylglutaconic aciduria type VIIA, autosomal dominant; MGCA7A
Parent terms: is a autosomal dominant disease; is a 3-methylglutaconic aciduria type 7
Evidence codes: ISO sequence orthology

Genes annotated directly (1):
- Clpb (ClpB caseinolytic peptidase B): ISO from OMIM; ISO from ClinVar PMID:25597510
